A KEGG organism pathway
Organism: Methanosarcina barkeri MS (Prokaryotes > Archaea > Methanobacteriota > Methanosarcina)
Genes are placed on KEGG's reference pathway by orthology. The organism may not use every step.

Reactions
* 5-Oxoproline => L-Glutamate. ATP + 5-Oxoproline + 2 H2O <=> ADP + Orthophosphate + L-Glutamate (R00251, EC 3.5.2.9). Catalysed by 5-oxoprolinase (ATP-hydrolysing): MSBRM_1904.
* NADPH + Glutathione disulfide => NADP+ + Glutathione. 2 Glutathione + NADP+ <=> Glutathione disulfide + NADPH + H+ (R00115, EC 1.8.1.7). Catalysed by glutathione reductase (NADPH): MSBRM_1925.
* Cys-Gly => Glycine + L-Cysteine. Cys-Gly + H2O <=> L-Cysteine + Glycine (R00899, EC 3.4.11.2, 3.4.13.-). Catalysed by aminopeptidase N: MSBRM_2452; dipeptidase D: MSBRM_1328, MSBRM_1945.
* R-S-Cysteinylglycine => S-Substituted L-cysteine + Glycine. R-S-Cysteinylglycine + H2O <=> S-Substituted L-cysteine + Glycine (R04951, EC 3.4.11.2, 3.4.13.-). Catalysed by aminopeptidase N: MSBRM_2452; dipeptidase D: MSBRM_1328, MSBRM_1945.
* L-Ornithine => Putrescine. L-Ornithine <=> Putrescine + CO2 (R00670, EC 4.1.1.17). Catalysed by ornithine decarboxylase: MSBRM_2261.

This pathway is Glutathione metabolism - Methanosarcina barkeri MS.
KEGG pathway mby00480
Class: Metabolism > Metabolism of other amino acids
